Organism: Citrus clementina
Source: MapMan bin assignment (PLAZA 5.0)

Genes assigned to this bin (2):
- LOC18046129 (zinc finger protein BRUTUS)
- LOC18050818 (zinc finger protein BRUTUS)

MapMan bin: Nutrient uptake > metal homeostasis > iron > regulation > iron-binding sensor (HRZ/BRUTUS)
Identifier: 25.4.2.1.1
Parent bin: Nutrient uptake > metal homeostasis > iron > regulation
